# Galactose metabolism - Uncultured Sphingopyxis sp. UC10
KEGG pathway sphu00052
Organism: Uncultured Sphingopyxis sp. UC10 (Prokaryotes > Bacteria > Alphaproteobacteria > Sphingopyxis)
The steps and any description are KEGG's general ones. This genome's genes are matched to them by orthology.
Class: Metabolism > Carbohydrate metabolism

## Galactose degradation, Leloir pathway, galactose => alpha-D-glucose-1P (module M00632, partly present)
1) D-Galactose <=> alpha-D-Galactose (R10619, EC 5.1.3.3). Catalysed by aldose 1-epimerase: mro (SPPYR_0437), mro (SPPYR_0549).
2) alpha-D-Galactose => alpha-D-Galactose 1-phosphate. Reaction R01092. No gene is listed for this step.
3) alpha-D-Galactose 1-phosphate + UDP-glucose <=> UDP-alpha-D-galactose + D-Glucose 1-phosphate. Reaction R00955. No gene is listed for this step.
4) UDP-alpha-D-galactose <=> UDP-glucose. UDP-glucose <=> UDP-alpha-D-galactose (R00291, EC 5.1.3.2). Catalysed by UDP-glucose 4-epimerase: galE (SPPYR_1670), SPPYR_3340.

## Further reactions
* 2-Dehydro-3-deoxy-D-galactonate => 2-Dehydro-3-deoxy-6-phospho-D-galactonate. ATP + 2-Dehydro-3-deoxy-D-galactonate <=> ADP + 2-Dehydro-3-deoxy-6-phospho-D-galactonate (R03387, EC 2.7.1.58). Catalysed by 2-dehydro-3-deoxygalactonokinase: SPPYR_0440.
* 2-Dehydro-3-deoxy-6-phospho-D-galactonate => D-Glyceraldehyde 3-phosphate. 2-Dehydro-3-deoxy-6-phospho-D-galactonate <=> Pyruvate + D-Glyceraldehyde 3-phosphate (R01064, EC 4.1.2.21). Catalysed by 2-dehydro-3-deoxyphosphogalactonate aldolase: dgoA (SPPYR_0441).
* D-Galactose => D-Galactono-1,4-lactone. D-Galactose + NAD+ <=> D-Galactono-1,4-lactone + NADH + H+ (R01094, EC 1.1.1.48). Catalysed by D-galactose 1-dehydrogenase: araA (SPPYR_0433).
* D-Galactose => D-Galactono-1,4-lactone. D-Galactose + NADP+ <=> D-Galactono-1,4-lactone + NADPH + H+ (R01097, EC 1.1.1.48). Catalysed by D-galactose 1-dehydrogenase: araA.
* alpha-D-Glucose <=> alpha-D-Glucose 6-phosphate. ATP + alpha-D-Glucose <=> ADP + alpha-D-Glucose 6-phosphate (R01786, EC 2.7.1.2). Catalysed by glucokinase: glk (SPPYR_1768).
* alpha-D-Galactosyl-(1->3)-1D-myo-inositol <=> D-Galactose + myo-Inositol. alpha-D-Galactosyl-(1->3)-1D-myo-inositol + H2O <=> myo-Inositol + D-Galactose (R01194, EC 3.2.1.22). Catalysed by alpha-galactosidase: SPPYR_0566.
* Raffinose => Sucrose. Raffinose + H2O <=> D-Galactose + Sucrose (R01103, EC 3.2.1.22). Catalysed by alpha-galactosidase: SPPYR_0566.
* Sucrose => D-Glucose + D-Fructose. Sucrose + H2O <=> D-Fructose + D-Glucose (R00801, EC 3.2.1.20). Catalysed by alpha-glucosidase: SPPYR_2882, aglA (SPPYR_0417), SPPYR_0418.
* Melibiose => D-Galactose + D-Glucose. Melibiose + H2O <=> D-Galactose + D-Glucose (R01101, EC 3.2.1.22). Catalysed by alpha-galactosidase: SPPYR_0566.
* Stachyose => D-Galactose + Raffinose. Stachyose + H2O <=> Raffinose + D-Galactose (R03634, EC 3.2.1.22). Catalysed by alpha-galactosidase: SPPYR_0566.
* D-Gal alpha 1->6D-Gal alpha 1->6D-Glucose => Melibiose + D-Galactose. D-Gal alpha 1->6D-Gal alpha 1->6D-Glucose + H2O <=> D-Galactose + Melibiose (R05549, EC 3.2.1.22). Catalysed by alpha-galactosidase: SPPYR_0566.
* D-Glucose 1-phosphate <=> UDP-glucose. UTP + D-Glucose 1-phosphate <=> Diphosphate + UDP-glucose (R00289, EC 2.7.7.9). Catalysed by UTP--glucose-1-phosphate uridylyltransferase: exoN (SPPYR_2785), exoN (SPPYR_2997).
* 3-beta-D-Galactosyl-sn-glycerol <=> Glycerol + D-Galactose. 3-beta-D-Galactosyl-sn-glycerol + H2O <=> D-Galactose + Glycerol (R01104, EC 3.2.1.22). Catalysed by alpha-galactosidase: SPPYR_0566.
* Epimelibiose <=> D-Mannose + D-Galactose. Epimelibiose + H2O <=> D-Mannose + D-Galactose (R01329, EC 3.2.1.22). Catalysed by alpha-galactosidase: SPPYR_0566.
* Melibiitol <=> D-Sorbitol + D-Galactose. Melibiitol + H2O <=> D-Sorbitol + D-Galactose (R02926, EC 3.2.1.22). Catalysed by alpha-galactosidase: SPPYR_0566.
